# Naphthalene degradation - Streptococcus suis D12 (serotype 9)
KEGG pathway ssk00626
Organism: Streptococcus suis D12 (serotype 9) (Prokaryotes > Bacteria > Bacilli > Streptococcus)
The steps and any description are KEGG's general ones. This genome's genes are matched to them by orthology.
Class: Metabolism > Xenobiotics biodegradation and metabolism

[Reactions]
1-Hydroxymethylnaphthalene => 1-Naphthaldehyde. 1-Hydroxymethylnaphthalene + NAD+ <=> 1-Naphthaldehyde + NADH + H+ (R06917, EC 1.1.1.1). Catalysed by acetaldehyde dehydrogenase / alcohol dehydrogenase: SSUD12_0257; alcohol dehydrogenase, propanol-preferring: adhA (SSUD12_0256).
(2-Naphthyl)methanol => 2-Naphthaldehyde. (2-Naphthyl)methanol + NAD+ <=> 2-Naphthaldehyde + NADH + H+ (R06927, EC 1.1.1.1). Catalysed by acetaldehyde dehydrogenase / alcohol dehydrogenase: SSUD12_0257; alcohol dehydrogenase, propanol-preferring: adhA.

[Compounds on the reference map, across all species]
Catechol; Succinyl-CoA; 2,5-Dihydroxybenzoate; Salicylate; Naphthalene; (2-Naphthyl)methanol; 2,3-Dihydroxytoluene; Naphthalene-1,2-diol; 1-Hydroxy-2-naphthoate; cis-1,2-Dihydronaphthalene-1,2-diol; Salicylaldehyde; trans-o-Hydroxybenzylidenepyruvate; 2-Hydroxychromene-2-carboxylate; 4-Methylcatechol; 1-Methylnaphthalene; cis-1,2-Dihydroxy-1,2-dihydro-8-methylnaphthalene; 1,2-Dihydroxy-8-methylnaphthalene; 2-Hydroxy-8-methylchromene-2-carboxylate; 2-Hydroxy-3-methylbenzalpyruvate; 3-Methylsalicylaldehyde; 3-Methylsalicylate; 1-Hydroxymethylnaphthalene; 1-Naphthaldehyde; 1-Naphthoic acid; cis-1,2-Dihydroxy-1,2-dihydro-8-carboxynaphthalene; 1,2-Dihydroxy-8-carboxynaphthalene; 2-Carboxy-2-hydroxy-8-carboxychromene; 2-Hydroxy-3-carboxybenzalpyruvate; 3-Formylsalicylic acid; 2-Hydroxyisophthalic acid; 2-Methylnaphthalene; 2-Naphthaldehyde; 4-Formylsalicylic acid; 2-Naphthoic acid; cis-1,2-Dihydroxy-1,2-dihydro-7-methylnaphthalene; 4-Methylsalicylate; cis-1,2-Dihydroxy-1,2-dihydro-7-hydroxymethylnaphthalene; 1,2-Dihydroxy-7-hydroxymethylnaphthalene; 2-Hydroxy-7-hydroxymethylchromene-2-carboxylate; 2-Hydroxy-4-hydroxymethylbenzalpyruvate; 4-Hydroxymethylsalicylaldehyde; 4-Hydroxymethylsalicylate; 4-Hydroxymethylcatechol; 5,6,7,8-Tetrahydro-2-naphthoic acid; cis-2-Carboxycyclohexyl-acetic acid; Decahydro-2-naphthoic acid; Tetralin; 2-Naphtylmethylsuccinic acid; Naphthyl-2-methyl-succinyl-CoA; Naphthyl-2-methylene-succinyl-CoA; Naphthyl-2-hydroxymethyl-succinyl CoA; Naphthyl-2-oxomethyl-succinyl-CoA; 2-Naphthoyl-CoA; 1,6-Naphthalenedisulfonic acid; 2,6-Naphthalenedisulfonic acid; 1,2-Dihydroxynaphthalene-6-sulfonate; (Z)-4-(2-Hydroxy-5-sulfonatophenyl)-2-oxo-3-butenoate; 5-Sulfosalicylate; 1-Naphthalenesulfonic acid; 2-Naphthalenesulfonic acid

[Related pathways]
Tyrosine metabolism; Benzoate degradation; Xylene degradation
